One subsystem of Path2Models BMID000000140925, a genome-scale metabolic model of Desulfatibacillum alkenivorans (strain AK-01): 26 reactions and 119 genes.
The model assigns no subsystems; reactions are grouped by the KEGG pathway of their KEGG reaction, so a group may be only a fragment of its pathway. Arrows are two-way because the pipeline did not curate directions.

1. Butanoyl-CoA:oxygen 2-oxidoreductase, EC 1.3.3.6, 1.3.8.1, 1.3.8.7, 1.3.99.-, 1.3.99.2, 1.3.99.3
   H(+) + crotonoyl-CoA(4-) + FADH2 <-> H(+) + butanoyl-CoA + FAD  (intracellular)
   Genes: Dalk_1296 or Dalk_2322 or Dalk_2546 or Dalk_3591
   KEGG R01175

2. Butanoyl-CoA:(acceptor) 2,3-oxidoreductase, EC 1.3.1.44, 1.3.8.1, 1.3.99.2
   H(+) + NADH(2-) + crotonoyl-CoA(4-) <-> butanoyl-CoA + NAD(+)  (intracellular)
   Genes: Dalk_1296 or Dalk_2322 or Dalk_2546 or Dalk_3591
   KEGG R01171

3. Butanoate:CoA ligase (AMP-forming), EC 6.2.1.2, 6.2.1.30
   diphosphate(3-) + AMP + butanoyl-CoA <-> CoA + ATP + butyrate  (intracellular)
   Genes: Dalk_0007
   KEGG R01176

4. Butanoyl-CoA:acetate CoA-transferase, EC 2.8.3.8
   acetyl-CoA(4-) + butyrate <-> butanoyl-CoA + acetate  (intracellular)
   Genes: Dalk_0007 or MetaCyc_GHP2_61_MONOMER
   KEGG R01179

5. (E)-Glutaconate CoA-transferase, EC 2.8.3.12
   H(+) + 2-hydroxyglutarate(2-) + acetyl-CoA(4-) <-> acetate + 2-Hydroxyglutaryl-CoA  (intracellular)
   Genes: Dalk_0060 or Dalk_2102 or Dalk_2103
   KEGG R04000

6. R03937, EC 4.2.1.-
   4 H(+) + H2O + trans-glutaconyl-CoA <-> 3 H(+) + 2-Hydroxyglutaryl-CoA  (intracellular)
   Genes: MetaCyc_GHP2_250_MONOMER or MetaCyc_GHP2_251_MONOMER or MetaCyc_GHP2_1391_MONOMER or MetaCyc_GHP2_2800_MONOMER or MetaCyc_GHP2_2801_MONOMER or MetaCyc_GHP2_3081_MONOMER or MetaCyc_GHP2_3098_MONOMER or MetaCyc_GHP2_3257_MONOMER or MetaCyc_GHP2_3258_MONOMER or MetaCyc_GHP2_3887_MONOMER or MetaCyc_GHP2_3888_MONOMER or MetaCyc_GHP2_3895_MONOMER or MetaCyc_GHP2_4958_MONOMER or MetaCyc_GHP2_4959_MONOMER or MetaCyc_GHP2_4960_MONOMER
   KEGG R03937

7. butanoyl-CoA:phosphate butanoyltransferase, EC 2.3.1.19
   CoA + butanoyl phosphate(2-) <-> butanoyl-CoA + phosphate  (intracellular)
   KEGG R01174

8. butanal:NADP+ oxidoreductase (CoA-acylating), EC 1.2.1.10, 1.2.1.57
   H(+) + butanoyl-CoA + NADPH <-> butanal + CoA + NADP(+)  (intracellular)
   Genes: MetaCyc_GHP2_3623_MONOMER
   KEGG R01173

9. R03545, EC 1.1.1.-
   H(+) + butanal + NADPH <-> butan-1-ol + NADP(+)  (intracellular)
   Genes: MetaCyc_GHP2_4534_MONOMER
   KEGG R03545

10. (S)-3-Hydroxybutanoyl-CoA:NADP+ oxidoreductase, EC 1.1.1.157, 1.1.1.35
   H(+) + acetoacetyl-CoA(4-) + NADPH <-> (S)-3-hydroxybutanoyl-CoA(4-) + NADP(+)  (intracellular)
   Genes: Dalk_0054 or Dalk_2639 or Dalk_3097 or Dalk_3869 or Dalk_3659
   KEGG R01976

11. (S)-3-Hydroxybutanoyl-CoA:NAD+ oxidoreductase, EC 1.1.1.157, 1.1.1.211, 1.1.1.35
   H(+) + NADH(2-) + acetoacetyl-CoA(4-) <-> (S)-3-hydroxybutanoyl-CoA(4-) + NAD(+)  (intracellular)
   Genes: Dalk_3659 or Dalk_0054 or Dalk_2639 or Dalk_3097 or Dalk_3869
   KEGG R01975

12. (S)-3-Hydroxybutanoyl-CoA hydro-lyase, EC 4.2.1.-, 4.2.1.116, 4.2.1.17, 4.2.1.55
   H2O + crotonoyl-CoA(4-) <-> (S)-3-hydroxybutanoyl-CoA(4-)  (intracellular)
   Genes: Dalk_2472 or Dalk_4693 or Dalk_4096 or MetaCyc_GHP2_59_MONOMER or MetaCyc_GHP2_124_MONOMER or MetaCyc_GHP2_150_MONOMER or MetaCyc_GHP2_777_MONOMER or MetaCyc_GHP2_784_MONOMER or MetaCyc_GHP2_815_MONOMER or MetaCyc_GHP2_878_MONOMER or MetaCyc_GHP2_962_MONOMER or MetaCyc_GHP2_1038_MONOMER or MetaCyc_GHP2_1302_MONOMER or MetaCyc_GHP2_1304_MONOMER or MetaCyc_GHP2_1731_MONOMER or MetaCyc_GHP2_1752_MONOMER or MetaCyc_GHP2_1755_MONOMER or MetaCyc_GHP2_2073_MONOMER or MetaCyc_GHP2_2087_MONOMER or MetaCyc_GHP2_2090_MONOMER or MetaCyc_GHP2_2095_MONOMER or MetaCyc_GHP2_2177_MONOMER or MetaCyc_GHP2_2216_MONOMER or MetaCyc_GHP2_2498_MONOMER or MetaCyc_GHP2_2667_MONOMER or MetaCyc_GHP2_2722_MONOMER or MetaCyc_GHP2_3202_MONOMER or MetaCyc_GHP2_3254_MONOMER or MetaCyc_GHP2_3382_MONOMER or MetaCyc_GHP2_3389_MONOMER or MetaCyc_GHP2_3400_MONOMER or MetaCyc_GHP2_3526_MONOMER or MetaCyc_GHP2_3817_MONOMER or MetaCyc_GHP2_3824_MONOMER or MetaCyc_GHP2_3843_MONOMER or MetaCyc_GHP2_4146_MONOMER or MetaCyc_GHP2_4755_MONOMER or MetaCyc_GHP2_5316_MONOMER
   KEGG R03026

13. (R)-3-Hydroxybutanoate:NAD+ oxidoreductase, EC 1.1.1.30
   (R)-3-hydroxybutanoate + NAD(+) <-> H(+) + NADH(2-) + acetoacetate  (intracellular)
   Genes: Dalk_4766
   KEGG R01361

14. (S)-3-hydroxy-3-methylglutaryl-CoA acetoacetate-lyase (acetyl-CoA-forming), EC 4.1.3.4
   acetoacetate + acetyl-CoA(4-) <-> (3S)-3-hydroxy-3-methylglutaryl-CoA(5-)  (intracellular)
   Genes: Dalk_3796
   KEGG R01360

15. Acetoacetate:CoA ligase (AMP-forming), EC 6.2.1.16
   diphosphate(3-) + acetoacetyl-CoA(4-) + AMP <-> CoA + acetoacetate + ATP  (intracellular)
   Genes: Dalk_3789
   KEGG R01357

16. ATP:butanoate 1-phosphotransferase, EC 2.7.2.7
   ATP + butyrate <-> butanoyl phosphate(2-) + ADP  (intracellular)
   Genes: MetaCyc_GHP2_5049_MONOMER
   KEGG R01688

17. Acetyl-CoA:acetyl-CoA C-acetyltransferase, EC 2.3.1.16, 2.3.1.9
   CoA + acetoacetyl-CoA(4-) <-> 2 acetyl-CoA(4-)  (intracellular)
   Genes: Dalk_0056 or Dalk_0104 or Dalk_0492 or Dalk_3190 or Dalk_3344 or Dalk_3345 or Dalk_3346 or Dalk_3619 or Dalk_3863 or Dalk_4045 or Dalk_4048 or Dalk_4943
   KEGG R00238

18. Acetyl-CoA:formate C-acetyltransferase, EC 1.97.1.4, 2.3.1.54
   CoA + pyruvate <-> acetyl-CoA(4-) + formate  (intracellular)
   Genes: Dalk_1477 or Dalk_1731 or Dalk_2579 or MetaCyc_GHP2_164_MONOMER or MetaCyc_GHP2_834_MONOMER or MetaCyc_GHP2_1492_MONOMER or MetaCyc_GHP2_1747_MONOMER or MetaCyc_GHP2_2224_MONOMER or MetaCyc_GHP2_2605_MONOMER or MetaCyc_GHP2_4931_MONOMER
   KEGG R00212

19. pyruvate:ferredoxin 2-oxidoreductase (CoA-acetylating), EC 1.2.7.-, 1.2.7.1
   H(+) + CO(2) + reduced ferredoxin + acetyl-CoA(4-) <-> CoA + oxidized ferredoxin + pyruvate  (intracellular)
   Genes: Dalk_1477 or Dalk_1731 or Dalk_2579 or Dalk_4144 or MetaCyc_GHP2_1642_MONOMER or MetaCyc_GHP2_2258_MONOMER
   KEGG R01196

20. pyruvate:pyruvate acetaldehydetransferase (decarboxylating), EC 2.2.1.6, 4.1.3.18
   H(+) + 2 pyruvate <-> CO(2) + 2-acetyllactate  (intracellular)
   Genes: Dalk_0560 or Dalk_0561 or Dalk_1397 or Dalk_4163 or Dalk_5019 or MetaCyc_GHP2_566_MONOMER or MetaCyc_GHP2_567_MONOMER
   KEGG R00006, R00226

21. 2-Acetolactate carboxy-lyase, EC 4.1.1.5
   H(+) + 2-acetyllactate <-> CO(2) + (R)-acetoin  (intracellular)
   Genes: Dalk_4199 or MetaCyc_GHP2_4251_MONOMER
   KEGG R02947, R02948

22. L-glutamate 1-carboxy-lyase (4-aminobutanoate-forming), EC 4.1.1.15, 4.1.1.19
   H(+) + L-glutamate <-> CO(2) + 4-aminobutanoate  (intracellular)
   Genes: Dalk_2570
   KEGG R00261

23. (3R)-3-Hydroxybutanoyl-CoA hydro-lyase, EC 1.1.1.36, 4.2.1.55
   H2O + crotonoyl-CoA(4-) <-> (R)-3-hydroxybutanoyl-CoA(4-)  (intracellular)
   Genes: Dalk_4096
   KEGG R03027

24. Vinylacetyl-CoA delta3-delta2-isomerase, EC 5.3.3.3
   crotonoyl-CoA(4-) <-> vinylacetyl-CoA(4-)  (intracellular)
   Genes: Dalk_1215 or MetaCyc_GHP2_582_MONOMER or MetaCyc_GHP2_1223_MONOMER or MetaCyc_GHP2_2562_MONOMER or MetaCyc_GHP2_2759_MONOMER or MetaCyc_GHP2_3428_MONOMER
   KEGG R03031

25. 4-hydroxybutanoyl-CoA hydro-lyase, EC 4.2.1.120
   H2O + vinylacetyl-CoA(4-) <-> 4-hydroxybutyryl-CoA(4-)  (intracellular)
   Genes: Dalk_1215
   KEGG R05337

26. Succinate:ubiquinone oxidoreductase, EC 1.3.5.1
   succinate(2-) + Ubiquinone <-> Ubiquinol + fumarate(2-)  (intracellular)
   Genes: Dalk_0748 or Dalk_3155 or Dalk_3156 or Dalk_3157 or Dalk_4443
   KEGG R02164

Subsystem: Butanoate metabolism